Organism: Erigeron canadensis
Source: MapMan bin assignment (PLAZA 5.0)

Genes assigned to this bin (4):
ECA247G1743, ECA247G2530, ECA246G1900, ECA248G0164

MapMan bin: Protein translocation > nucleus > nucleocytoplasmic transport > Ran-activating protein (Ran-GAP)
Identifier: 23.5.1.4
Parent bin: Protein translocation > nucleus > nucleocytoplasmic transport
